L-proline biosynthesis in Methylobacterium radiodurans

Class: Amino-acid biosynthesis. Proteins placed by automatic annotation (unreviewed entries).

Sub-pathway: L-glutamate 5-semialdehyde from L-glutamate
Step 1 of 2: glutamate 5-kinase (EC 2.7.2.11). Genes: proB (DK427_23925, A0A2U8VYG3)
  L-glutamate + ATP = L-glutamyl 5-phosphate + ADP [RHEA:14877]
Step 2 of 2: glutamate-5-semialdehyde dehydrogenase (EC 1.2.1.41). Genes: proA (DK427_23930, A0A2U8VYS1)
  L-glutamate 5-semialdehyde + phosphate + NADP(+) = L-glutamyl 5-phosphate + NADPH + H(+) [RHEA:19541]

Sub-pathway: L-proline from L-glutamate 5-semialdehyde
Step 1 of 1: pyrroline-5-carboxylate reductase (EC 1.5.1.2). Genes: proC (DK427_03145, A0A2U8VN08)
  L-proline + NAD(+) = (S)-1-pyrroline-5-carboxylate + NADH + 2 H(+) [RHEA:14105]
  L-proline + NADP(+) = (S)-1-pyrroline-5-carboxylate + NADPH + 2 H(+) [RHEA:14109]
